Urate degradation in Kinneretia aquatilis

Class: Purine metabolism. Proteins placed by automatic annotation (unreviewed entries).

Other members. Genes: uraD (C1O66_09400, A0A2N8KW89)
